Organism: Litoreibacter ascidiaceicola. Proteins placed by automatic annotation (unreviewed entries).

Sub-pathway: 1-deoxy-D-xylulose 5-phosphate from D-glyceraldehyde 3-phosphate and pyruvate
Step 1 of 1: 1-deoxy-D-xylulose-5-phosphate synthase (EC 2.2.1.7). Genes: dxs (SAMN05444273_105312, A0A1M5B479)
  D-glyceraldehyde 3-phosphate + pyruvate + H(+) = 1-deoxy-D-xylulose 5-phosphate + CO2 [RHEA:12605]

Pathway: 1-deoxy-D-xylulose 5-phosphate biosynthesis (metabolic intermediate biosynthesis) in Litoreibacter ascidiaceicola.
